Sulfur metabolism in Odobenus rosmarus divergens

Class: Energy metabolism. Proteins placed by automatic annotation (unreviewed entries).

Member: sulfite oxidase (EC 1.8.3.1). Genes: SUOX (A0A2U3W1C1)
  sulfite + O2 + H2O = sulfate + H2O2 [RHEA:24600]
